# Peroxisome - Pseudomonas tremae
KEGG pathway ptre04146
Organism: Pseudomonas tremae (Prokaryotes > Bacteria > other Gammaproteobacteria > Pseudomonas)
The steps and any description are KEGG's general ones. This genome's genes are matched to them by orthology.
Only part of this genome's gene assignments is listed here.
Class: Cellular Processes > Transport and catabolism

Genes
- I9H09_13230: hydroxymethylglutaryl-CoA lyase [K01640; EC 4.1.3.4]
- I9H09_17805: long-chain fatty acid--CoA ligase [K01897; EC 6.2.1.3]
- nudC (I9H09_13325): NAD+ diphosphatase [K03426; EC 3.6.1.22]
- katE (I9H09_01815): catalase HPII [K03781; EC 1.11.1.6]
- I9H09_09970: catalase [K03781; EC 1.11.1.6]
- I9H09_05505: superoxide dismutase family protein [K04565; EC 1.15.1.1]
